Transport in Desulfovibrio longus DSM 6739
Subsystem of EMBL GEMs Desulfovibrio longus DSM 6739, a genome-scale metabolic model of Desulfovibrio longus DSM 6739. It holds 64 reactions and 57 genes.
The model file names no subsystems; reactions are grouped by the subsystem or pathway that their identifiers have in BiGG, VMH, KEGG or MetaCyc, so a group may be only a fragment of its pathway.

- H+ [extracellular space] + 2-Phosphoglycolate [extracellular space] ⇌ 2-Phosphoglycolate [cytosol] + H+ [cytosol]. 2 Phosphoglycolate transport inout via proton symport, no gene assigned.
- 3'-AMP [extracellular space] + H+ [extracellular space] ⇌ H+ [cytosol] + 3'-AMP [cytosol]. 3  AMP transport inout via proton symport, no gene assigned.
- 3'-cmp [extracellular space] + H+ [extracellular space] ⇌ H+ [cytosol] + 3'-cmp [cytosol]. 3  CMP transport in via proton symport, no gene assigned.
- 3'-GMP [extracellular space] + H+ [extracellular space] ⇌ H+ [cytosol] + 3'-GMP [cytosol]. Guanosine 3  phsophate transport inout via proton symport, no gene assigned.
- 3'-UMP [extracellular space] + H+ [extracellular space] ⇌ H+ [cytosol] + 3'-UMP [cytosol]. 3  UMP transport in via proton symport, no gene assigned.
- 4-Aminobenzoate [extracellular space] ⇌ 4-Aminobenzoate [cytosol]. 4 aminobenzoate extracellular to cytosol, no gene assigned.
- Adenosine [extracellular space] + H+ [extracellular space] → Adenosine [cytosol] + H+ [cytosol]. Adenosine transport in via proton symport, encoded by WP_022660495.1.
- ATP [cytosol] + H2O [cytosol] + L-Alanine [extracellular space] → ADP [cytosol] + L-Alanine [cytosol] + H+ [cytosol] + Phosphate [cytosol]. L-alanine transport via ABC system, encoded by WP_022660666.1 and WP_022660668.1 and WP_022660669.1 and WP_022660924.1 and WP_022662501.1.
- ATP [cytosol] + H2O [cytosol] + Butanesulfonate [extracellular space] → ADP [cytosol] + H+ [cytosol] + Phosphate [cytosol] + Butanesulfonate [cytosol]. Butanesulfonate transport via ABC system, encoded by WP_022660501.1 and WP_022661597.1 and WP_040368033.1.
- ATP [cytosol] + Cadmium [cytosol] + H2O [cytosol] → ADP [cytosol] + H+ [cytosol] + Phosphate [cytosol] + Cadmium [extracellular space]. Cadmium transport out via ABC system (EC 3.6.3.46), no gene assigned.
- ATP [cytosol] + H2O [cytosol] + Choline [extracellular space] → ADP [cytosol] + Choline [cytosol] + H+ [cytosol] + Phosphate [cytosol]. Choline transport via ABC system, no gene assigned.
- H+ [extracellular space] + L-Citrulline [extracellular space] ⇌ L-Citrulline [cytosol] + H+ [cytosol]. Citrulline reversible transport via proton symport, no gene assigned.
- Cytosine [extracellular space] + H+ [extracellular space] → Cytosine [cytosol] + H+ [cytosol]. Cytosine transport in via proton symport, encoded by WP_022661897.1.
- ATP [cytosol] + Cu2+ [cytosol] + H2O [cytosol] → ADP [cytosol] + H+ [cytosol] + Phosphate [cytosol] + Cu2+ [extracellular space]. Copper export via ATPase (EC 3.6.3.4), encoded by WP_051142086.1.
- Cytidine [extracellular space] + H+ [extracellular space] → Cytidine [cytosol] + H+ [cytosol]. Cytidine transport in via proton symport, encoded by WP_022660495.1.
- Dodecanoate (n-C12:0) [periplasm] + H+ [periplasm] → Dodecanoate (n-C12:0) [cytosol] + H+ [cytosol]. Dodecanoate transport via proton symport, encoded by WP_022661405.1.
- ATP [cytosol] + H2O [cytosol] + Fe2+ [extracellular space] → ADP [cytosol] + Fe2+ [cytosol] + H+ [cytosol] + Phosphate [cytosol]. Iron (II) transport via ABC system, encoded by WP_027188959.1.
- Phosphoenolpyruvate [cytosol] + D-Fructose [extracellular space] → D-Fructose 1-phosphate [cytosol] + Pyruvate [cytosol]. D-fructose transport via PEP:Pyr PTS, encoded by WP_022662958.1 or (WP_022662313.1 and WP_022662314.1 and WP_022662958.1).
- ATP [cytosol] + H2O [cytosol] + D-Galactose [extracellular space] → ADP [cytosol] + D-Galactose [cytosol] + H+ [cytosol] + Phosphate [cytosol]. D-galactose transport via ABC system (EC 3.6.3.17), no gene assigned.
- D-Glucuronate [extracellular space] + H+ [extracellular space] ⇌ D-Glucuronate [cytosol] + H+ [cytosol]. D-glucuronate transport via proton symport, reversible, no gene assigned.
- ATP [cytosol] + H2O [cytosol] + L-Glutamine [extracellular space] → ADP [cytosol] + L-Glutamine [cytosol] + H+ [cytosol] + Phosphate [cytosol]. L-glutamine transport via ABC system (EC 3.6.3.21), encoded by (WP_022660443.1 and WP_022660444.1 and WP_022660445.1) or (WP_022661017.1 and WP_022661018.1 and WP_022661609.1 and WP_022661611.1).
- ATP [cytosol] + H2O [cytosol] + L-Glutamate [extracellular space] → ADP [cytosol] + L-Glutamate [cytosol] + H+ [cytosol] + Phosphate [cytosol]. L-glutamate transport via ABC system (EC 3.6.3.21), encoded by WP_022660627.1 and WP_022661393.1.
- ATP [cytosol] + H2O [cytosol] + Glycine betaine [extracellular space] → ADP [cytosol] + Glycine betaine [cytosol] + H+ [cytosol] + Phosphate [cytosol]. Glycine betaine transport via ABC system, encoded by WP_022660406.1 and WP_022660407.1 and WP_022660408.1.
- Glycine betaine [extracellular space] + H+ [extracellular space] ⇌ Glycine betaine [cytosol] + H+ [cytosol]. Glycine betaine transport via proton symport, reversible, no gene assigned.
- Glycogen [extracellular space] → Glycogen [cytosol]. Glycogen transport in, no gene assigned.
- Carbonic acid [extracellular space] ⇌ Carbonic acid [cytosol]. H2CO3TP, no gene assigned.
- ATP [cytosol] + H2O [cytosol] + Bicarbonate [extracellular space] → ADP [cytosol] + H+ [cytosol] + Bicarbonate [cytosol] + Phosphate [cytosol]. Bicarbonate transport via ABC, no gene assigned.
- Indole 3 acetaldehyde [cytosol] ⇌ Indole 3 acetaldehyde [extracellular space]. Indoleacetaldehyde transport  extracellular, no gene assigned.
- ATP [cytosol] + H2O [cytosol] + L-Isoleucine [extracellular space] → ADP [cytosol] + H+ [cytosol] + L-Isoleucine [cytosol] + Phosphate [cytosol]. L-isoleucine transport via ABC system, encoded by WP_022660666.1 and WP_022660668.1 and WP_022660669.1 and WP_022660924.1 and WP_022662501.1.
- Potassium [extracellular space] → Potassium [cytosol]. Potassium transport via uniport (facilitated diffusion), encoded by WP_081650647.1.
- ATP [cytosol] + H2O [cytosol] + L-Leucine [extracellular space] → ADP [cytosol] + H+ [cytosol] + L-Leucine [cytosol] + Phosphate [cytosol]. L-leucine transport via ABC system, encoded by WP_022660666.1 and WP_022660668.1 and WP_022660669.1 and WP_022660924.1 and WP_022662501.1.
- L-Lysine [cytosol] + H+ [extracellular space] → H+ [cytosol] + L-Lysine [extracellular space]. L lysine transport out via proton antiport reversible, encoded by WP_022661443.1 or WP_027189324.1.
- L-Lactate [cytosol] + Sodium [cytosol] + 2 H+ [extracellular space] + L-Malate [extracellular space] → 2 H+ [cytosol] + L-Malate [cytosol] + L-Lactate [extracellular space] + Sodium [extracellular space]. Malate HNa lactate antiporter, encoded by WP_022661168.1.
- ATP [cytosol] + H2O [cytosol] + Maltose [extracellular space] → ADP [cytosol] + H+ [cytosol] + Maltose [cytosol] + Phosphate [cytosol]. Maltose transport via ABC system (EC 3.6.3.19), no gene assigned.
- H+ [extracellular space] + D-Mannose 1-phosphate [extracellular space] ⇌ H+ [cytosol] + D-Mannose 1-phosphate [cytosol]. MAN1P transport inout via proton symport, no gene assigned.
- Phosphoenolpyruvate [cytosol] + D-Mannose [extracellular space] → D-Mannose 6-phosphate [cytosol] + Pyruvate [cytosol]. D-mannose transport via PEP:Pyr PTS, encoded by WP_022662313.1 and WP_022662314.1 and WP_022662958.1.
- ATP [cytosol] + H2O [cytosol] + L-Methionine [extracellular space] → ADP [cytosol] + H+ [cytosol] + L-Methionine [cytosol] + Phosphate [cytosol]. L-methionine transport via ABC system, no gene assigned.
- Magnesium [extracellular space] → Magnesium [cytosol]. Magnesium transport in/out via permease (no H+), encoded by WP_022662619.1 or WP_081650626.1.
- ATP [cytosol] + H2O [cytosol] + Mn2+ [extracellular space] → ADP [cytosol] + H+ [cytosol] + Mn2+ [cytosol] + Phosphate [cytosol]. Manganese transport via ABC system (EC 3.6.3.35), encoded by WP_022660722.1 and WP_022663264.1 and WP_022663266.1.
- ATP [cytosol] + H2O [cytosol] + Molybdate [extracellular space] → ADP [cytosol] + H+ [cytosol] + Molybdate [cytosol] + Phosphate [cytosol]. Molybdate transport via ABC system (EC 3.6.3.29), encoded by (WP_022662434.1 and WP_022662436.1 and WP_022662715.1 and WP_022662846.1) or (WP_022662434.1 and WP_022662715.1 and WP_022662846.1 and WP_081650468.1).
- ATP [cytosol] + H2O [cytosol] + Methanesulfonate [extracellular space] → ADP [cytosol] + H+ [cytosol] + Methanesulfonate [cytosol] + Phosphate [cytosol]. Methanesulfonate transport via ABC system, encoded by WP_022660501.1 and WP_022661597.1 and WP_040368033.1.
- H+ [periplasm] + Ammonium [periplasm] → H+ [cytosol] + Ammonium [cytosol]. Ammonia ireversible transport (periplasm), encoded by WP_022660585.1.
- ATP [cytosol] + H2O [cytosol] + Nickel [extracellular space] → ADP [cytosol] + H+ [cytosol] + Nickel [cytosol] + Phosphate [cytosol]. Nickel transport via ABC system (EC 3.6.3.24), no gene assigned.
- H+ [periplasm] + Undecaprenyl diphosphate galactose-rhamnose-mannose-abequose-acetyl [cytosol] → H+ [cytosol] + Undecaprenyl diphosphate galactose-rhamnose-mannose-abequose-acetyl [periplasm]. O-antigen unit (O5) translocase, no gene assigned.
- Undecaprenyl diphosphate galactose-rhamnose-mannose-abequose-acetyl [periplasm] → Undecaprenyl diphosphate galactose-rhamnose-mannose-abequose-acetyl [extracellular space]. O-antigen unit (O5) translocase, no gene assigned.
- H+ [periplasm] + Octadecanoate (n-C18:0) [periplasm] → H+ [cytosol] + Octadecanoate (n-C18:0) [cytosol]. Octadecanoate transport via proton symport, no gene assigned.
- H+ [periplasm] + Octadecenoate (n-C18:1) [periplasm] → H+ [cytosol] + Octadecenoate (n-C18:1) [cytosol]. Octadecenoate transport via proton symport, no gene assigned.
- H+ [extracellular space] + Phenylacetic acid [extracellular space] ⇌ H+ [cytosol] + Phenylacetic acid [cytosol]. PACt2r, no gene assigned.
- ATP [cytosol] + H2O [cytosol] + Phosphate [extracellular space] → ADP [cytosol] + H+ [cytosol] + 2 Phosphate [cytosol]. Phosphate transport via ABC system (EC 3.6.3.27), encoded by WP_081650671.1 or (WP_022663224.1 and WP_022663226.1 and WP_027189332.1 and WP_081650671.1).
- 3 Sodium [extracellular space] + Phosphate [extracellular space] → 3 Sodium [cytosol] + Phosphate [cytosol]. Phosphate transport in/out via three Na+ symporter, encoded by WP_022660316.1.
- ATP [cytosol] + H2O [cytosol] + L-Proline [extracellular space] → ADP [cytosol] + H+ [cytosol] + Phosphate [cytosol] + L-Proline [cytosol]. L-proline transport via ABC system, encoded by WP_022660406.1 and WP_022660407.1 and WP_022660408.1.
- ATP [cytosol] + H2O [cytosol] + Putrescine [extracellular space] → ADP [cytosol] + H+ [cytosol] + Phosphate [cytosol] + Putrescine [cytosol]. Putrescine transport via ABC system (EC 3.6.3.31), encoded by WP_022662742.1 and WP_022662743.1 and WP_022662744.1 and WP_027189247.1.
- H+ [extracellular space] + Sulfate [extracellular space] → H+ [cytosol] + Sulfate [cytosol]. Sulfate transport in via proton symport, encoded by WP_022662335.1 or WP_040368807.1.
- ATP [cytosol] + H2O [cytosol] + Spermidine [extracellular space] → ADP [cytosol] + H+ [cytosol] + Phosphate [cytosol] + Spermidine [cytosol]. Spermidine transport via ABC system (EC 3.6.3.31), encoded by WP_022662742.1 and WP_022662743.1 and WP_022662744.1 and WP_027189247.1.
- Sulfur [extracellular space] ⇌ Sulfur [cytosol]. Sulfur diffusion, spontaneous (no gene).
- ATP [cytosol] + H2O [cytosol] + Sulfate [extracellular space] → ADP [cytosol] + H+ [cytosol] + Phosphate [cytosol] + Sulfate [cytosol]. Sulfate transport via ABC system (EC 3.6.3.25), encoded by WP_081650544.1 or (WP_022662434.1 and WP_022662436.1 and WP_022662715.1 and WP_022662846.1) or (WP_022662434.1 and WP_022662715.1 and WP_022662846.1 and WP_081650468.1).
- H+ [extracellular space] + Thymidine [extracellular space] → H+ [cytosol] + Thymidine [cytosol]. Thymidine transport in via proton symport, encoded by WP_022660495.1.
- ATP [cytosol] + H2O [cytosol] + Thiosulfate [extracellular space] → ADP [cytosol] + H+ [cytosol] + Phosphate [cytosol] + Thiosulfate [cytosol]. Thiosulfate transport via ABC system (EC 3.6.3.25), encoded by WP_081650544.1 or (WP_022662434.1 and WP_022662436.1 and WP_022662715.1 and WP_022662846.1) or (WP_022662434.1 and WP_022662715.1 and WP_022662846.1 and WP_081650468.1).
- H+ [periplasm] + Tetradecanoate (n-C14:0) [periplasm] → H+ [cytosol] + Tetradecanoate (n-C14:0) [cytosol]. Tetradecanoate transport via proton symport, encoded by WP_022661405.1.
- H+ [extracellular space] + Uracil [extracellular space] → H+ [cytosol] + Uracil [cytosol]. Uracil transport in via proton symport, encoded by WP_022660741.1.
- H+ [extracellular space] + Urate [extracellular space] ⇌ H+ [cytosol] + Urate [cytosol]. Urate permease, no gene assigned.
- ATP [cytosol] + H2O [cytosol] + L-Valine [extracellular space] → ADP [cytosol] + H+ [cytosol] + Phosphate [cytosol] + L-Valine [cytosol]. L-valine transport via ABC system, encoded by WP_022660666.1 and WP_022660668.1 and WP_022660669.1 and WP_022660924.1 and WP_022662501.1.
- H+ [extracellular space] + Xanthine [extracellular space] → H+ [cytosol] + Xanthine [cytosol]. Xanthine transport in via proton symport, encoded by WP_022663094.1.
- ATP [cytosol] + H2O [cytosol] + Zinc [extracellular space] → ADP [cytosol] + H+ [cytosol] + Phosphate [cytosol] + Zinc [cytosol]. Zinc transport via ABC system (EC 3.6.3.5), encoded by WP_022660722.1 and WP_022663264.1 and WP_022663266.1.